MapMan bin: Protein homeostasis > proteolysis > serine-type peptidase activities > S8-class protease (subtilisin) families > protease (SBT5)
Species: Olea europaea
Database: MapMan bin assignment (PLAZA 5.0)
Identifier: 19.4.2.1.5
Parent bin: Protein homeostasis > proteolysis > serine-type peptidase activities > S8-class protease (subtilisin) families

Genes assigned to this bin (5):
Oeu001062.1, Oeu013882.1, Oeu021541.1, Oeu004260.1, Oeu001060.1
